Thiamine diphosphate biosynthesis in Streptomyces broussonetiae

Class: Cofactor biosynthesis. Proteins placed by automatic annotation (unreviewed entries).

Sub-pathway: 4-amino-2-methyl-5-diphosphomethylpyrimidine from 5-amino-1-(5-phospho-D-ribosyl)imidazole
Step 2 of 3: hydroxymethylpyrimidine kinase (EC 2.7.1.49); phosphooxymethylpyrimidine kinase (EC 2.7.4.7). Genes: thiD (GQF42_30595, A0A6I6NGG3)
  4-amino-5-hydroxymethyl-2-methylpyrimidine + ATP = 4-amino-2-methyl-5-(phosphooxymethyl)pyrimidine + ADP + H(+) [RHEA:23096]
  4-amino-2-methyl-5-(phosphooxymethyl)pyrimidine + ATP = 4-amino-2-methyl-5-(diphosphooxymethyl)pyrimidine + ADP [RHEA:19893]

Sub-pathway: thiamine phosphate from 4-amino-2-methyl-5-diphosphomethylpyrimidine and 4-methyl-5-(2-phosphoethyl)-thiazole
Step 1 of 1: thiamine phosphate synthase (EC 2.5.1.3). Genes: thiE (GQF42_13510, A0A6I6MU59)
  2-(2-carboxy-4-methylthiazol-5-yl)ethyl phosphate + 4-amino-2-methyl-5-(diphosphooxymethyl)pyrimidine + 2 H(+) = thiamine phosphate + CO2 + diphosphate [RHEA:47848]
  2-[(2R,5Z)-2-carboxy-4-methylthiazol-5(2H)-ylidene]ethyl phosphate + 4-amino-2-methyl-5-(diphosphooxymethyl)pyrimidine + 2 H(+) = thiamine phosphate + CO2 + diphosphate [RHEA:47844]
  4-methyl-5-(2-phosphooxyethyl)-thiazole + 4-amino-2-methyl-5-(diphosphooxymethyl)pyrimidine + H(+) = thiamine phosphate + diphosphate [RHEA:22328]

Sub-pathway: thiamine diphosphate from thiamine phosphate
Step 1 of 1: thiamine-phosphate kinase (EC 2.7.4.16). Genes: thiL (GQF42_30590, A0A6I6NFP4)
  thiamine phosphate + ATP = thiamine diphosphate + ADP [RHEA:15913]

Not placed at a step:
Member: glycine oxidase (EC 1.4.3.19). Genes: thiO (GQF42_13525, A0A6I6N181)
  glycine + O2 + H2O = glyoxylate + H2O2 + NH4(+) [RHEA:11532]
Member: phosphomethylpyrimidine synthase (EC 4.1.99.17). Genes: thiC (GQF42_22615, A0A6I6N2R0)
  5-amino-1-(5-phospho-beta-D-ribosyl)imidazole + S-adenosyl-L-methionine = 4-amino-2-methyl-5-(phosphooxymethyl)pyrimidine + CO + 5'-deoxyadenosine + formate + L-methionine + 3 H(+) [RHEA:24840]
Member: thiazole synthase (EC 2.8.1.10). Genes: thiG (GQF42_13535, A0A6I6MXW7)
  [ThiS sulfur-carrier protein]-C-terminal-Gly-aminoethanethioate + 2-iminoacetate + 1-deoxy-D-xylulose 5-phosphate = [ThiS sulfur-carrier protein]-C-terminal Gly-Gly + 2-[(2R,5Z)-2-carboxy-4-methylthiazol-5(2H)-ylidene]ethyl phosphate + 2 H2O + H(+) [RHEA:26297]
